Organism: Lupinus albus
Source: MapMan bin assignment (PLAZA 5.0)

Genes assigned to this bin (2):
- Lalb_Chr02g0143381
- Lalb_Chr21g0306901

MapMan bin: Cellular respiration > oxidative phosphorylation > NADH dehydrogenase complex > non-core modules > beta subcomplex > component NDUFB7
Identifier: 2.4.1.4.2.5
Parent bin: Cellular respiration > oxidative phosphorylation > NADH dehydrogenase complex > non-core modules > beta subcomplex
